AGORA2 Dorea longicatena ERR1022428: Thiamine metabolism
Organism: Dorea longicatena ERR1022428
9 reactions and 14 genes.

reaction | equation | compartment | EC | gene rule | PMID
AHMMPS: 4-amino-5-hydroxymethyl-2-methylpyrimidine synthetase | 5-amino-1-(5-phospho-D-ribosyl)imidazole + H2O → 4-Amino-5-hydroxymethyl-2-methylpyrimidine + glycolaldehyde + 0.5 O2 + phosphate | cytosol | - | ERR1022428.contigs.RAST.CDS.2195 | -
HMPK1: hydroxymethylpyrimidine kinase (ATP) | 4-Amino-5-hydroxymethyl-2-methylpyrimidine + ATP → 4-Amino-2-methyl-5-phosphomethylpyrimidine + ADP + H+ | cytosol | 2.7.1.49 | ERR1022428.contigs.RAST.CDS.3043 | -
PMPK: phosphomethylpyrimidine kinase | 4-Amino-2-methyl-5-phosphomethylpyrimidine + ATP → 2-Methyl-4-amino-5-hydroxymethylpyrimidine diphosphate + ADP | cytosol | 2.7.4.7 | ERR1022428.contigs.RAST.CDS.3043 | -
TMPPP: thiamine-phosphate diphosphorylase | 2-Methyl-4-amino-5-hydroxymethylpyrimidine diphosphate + 4-Methyl-5-(2-phosphoethyl)-thiazole + H+ → Diphosphate + Thiamin monophosphate | cytosol | 2.5.1.3 | ERR1022428.contigs.RAST.CDS.3044 | -
TMPK: thiamine-phosphate kinase | ATP + Thiamin monophosphate → ADP + Thiamine diphosphate | cytosol | 2.7.4.16 | ERR1022428.contigs.RAST.CDS.2327 | -
AMPMS2: 4-amino-2-methyl-5-phosphomethylpyrimidine synthetase | 5-amino-1-(5-phospho-D-ribosyl)imidazole + H2O + NAD+ → 4-Amino-2-methyl-5-phosphomethylpyrimidine + 2 Formate + 3 H+ + NADH | cytosol | - | - | -
HETZK: hydroxyethylthiazole kinase | 4-Methyl-5-(2-hydroxyethyl)-thiazole + ATP → 4-Methyl-5-(2-phosphoethyl)-thiazole + ADP + H+ | cytosol | 2.7.1.50 | ERR1022428.contigs.RAST.CDS.3045 | -
THZPSN: thiazole phosphate synthesis | ATP + L-cysteine + 1-deoxy-D-xylulose 5-phosphate + L-tyrosine → 4-Hydroxy-benzyl alcohol + 4-Methyl-5-(2-phosphoethyl)-thiazole + L-alanine + AMP + CO2 + H2O + H+ + Diphosphate | cytosol | - | unknown gene and (ERR1022428.contigs.RAST.CDS.1158 or ERR1022428.contigs.RAST.CDS.868 or ERR1022428.contigs.RAST.CDS.3110 or ERR1022428.contigs.RAST.CDS.84 or ERR1022428.contigs.RAST.CDS.801) and ERR1022428.contigs.RAST.CDS.2543 and ERR1022428.contigs.RAST.CDS.2542 and unknown gene and ERR1022428.contigs.RAST.CDS.2544 | -
TMDPK: Thiamin Pyrophosphokinase (Ec 2.7.6.2) | ATP + Thiamin → AMP + H+ + Thiamine diphosphate | cytosol | 2.7.6.2 | ERR1022428.contigs.RAST.CDS.3078 | -